Organism: Oryza sativa aus subgroup

Inferred computationally, by protein orthology, from the curated rice pathway; names of forms and residue numbers follow that pathway's proteins.

Steps, following the curated links (steps without a link are placed after those that make their inputs):

Step 1. Formation of dihydroceramide
Reaction: SPA [endoplasmic reticulum membrane] + LCFA-CoA [cytosol] -> DHCE [endoplasmic reticulum membrane] + CoA-SH [cytosol]
Catalyst: Os02t0581300-01 [endoplasmic reticulum membrane], sphingosine N-acyltransferase activity (EC 2.3.1.24)
Where:
  SPA = sphinganine
  LCFA-CoA = long-chain fatty acyl-CoA
  DHCE = dihydroceramide
  CoA-SH = coenzyme A(4-)
Leads to: step 2

Step 2. Formation of phytoceramide
Reaction: O2 [cytosol] + DHCE [endoplasmic reticulum membrane] + NADPH [cytosol] -> phytoceramide [endoplasmic reticulum membrane] + H2O + NADP+ [cytosol]
Catalyst: Os06t0226950-01 [endoplasmic reticulum membrane], fatty acid 2-hydroxylase activity

Step 3. Formation of 3-ketosphinganine
Reaction: L-Ser [cytosol] + PALM-CoA [cytosol] -> 3-ketosphinganine [endoplasmic reticulum membrane] + CO2 [cytosol] + CoA-SH [cytosol]
Catalyst: SPT [endoplasmic reticulum membrane], serine C-palmitoyltransferase activity (EC 2.3.1.50)
Where:
  L-Ser = L-serine zwitterion
  PALM-CoA = palmitoyl-CoA(4-)
  3-ketosphinganine = 3-dehydrosphinganine
  SPT = any of Os11t0516000-01, Os03t0252800-01

Participating genes (4): Os02t0581300-01, Os03t0252800-01, Os06t0226950-01, Os11t0516000-01

Name of the pathway: Sphingolipid metabolism
Plant Reactome R-OKA-1119325; GO: sphingolipid metabolic process (GO:0006665)

Parent pathway: Fatty acid and lipid metabolism